Organism: Solirubrobacter pauli. Proteins placed by automatic annotation (unreviewed entries).

Sub-pathway: glycine from L-threonine
Step 1 of 2: L-threonine 3-dehydrogenase (EC 1.1.1.103). Genes: tdh (C8N24_2517, A0A660LEM8)
  L-threonine + NAD(+) = (2S)-2-amino-3-oxobutanoate + NADH + H(+) [RHEA:13161]
Step 2 of 2: glycine C-acetyltransferase (EC 2.3.1.29). Genes: kbl (C8N24_2518, A0A660LEC9)
  glycine + acetyl-CoA = (2S)-2-amino-3-oxobutanoate + CoA [RHEA:20736]

Pathway: L-threonine degradation via oxydo-reductase pathway (amino-acid degradation) in Solirubrobacter pauli.
